RNA processing > RNA modification > tRNA methylation > tRNA guanosine-methyltransferase (TRM5)
Trochodendron aralioides, MapMan bin assignment (PLAZA 5.0)

Identifier: 16.5.7.10
Parent bin: RNA processing > RNA modification > tRNA methylation

Genes assigned to this bin (2):
- TAR627G0077
- TAR383G0369
